# DNA replication - Opisthorchis viverrini (Southeast Asian liver fluke)
KEGG pathway ovi03030
Organism: Opisthorchis viverrini (Southeast Asian liver fluke) (Eukaryotes > Animals > other Protostomes > Flatworms)
The steps and any description are KEGG's general ones. This genome's genes are matched to them by orthology.
Class: Genetic Information Processing > Replication and repair

A complex network of interacting proteins and enzymes is required for DNA replication. Generally, DNA replication follows a multistep enzymatic pathway. At the DNA replication fork, a DNA helicase (DnaB or MCM complex) precedes the DNA synthetic machinery and unwinds the duplex parental DNA in cooperation with the SSB or RPA. On the leading strand, replication occurs continuously in a 5 to 3 direction, whereas on the lagging strand, DNA replication occurs discontinuously by synthesis and joining of short Okazaki fragments. In prokaryotes, the leading strand replication apparatus consists of a DNA polymerase (pol III core), a sliding clamp (beta), and a clamp loader (gamma delta complex). The DNA primase (DnaG) is needed to form RNA primers. Normally, during replication of the lagging-strand DNA template, an RNA primer is removed either by an RNase H or by the 5 to 3 exonuclease activity of DNA pol I, and the DNA ligase joins the Okazaki fragments. In eukaryotes, three DNA polymerases (alpha, delta, and epsilon) have been identified. DNA primase forms a permanent complex with DNA polymerase alpha. PCNA and RFC function as a clamp and a clamp loader. FEN 1 and RNase H1 remove the RNA from the Okazaki fragments and DNA ligase I joins the DNA.

## Genes
  T265_00045: hypothetical protein [K02541; EC 5.6.2.3]
  T265_02110: replication factor C subunit 1 [K10754]
  T265_03871: hypothetical protein [K10743; EC 3.1.26.4]
  T265_04212: hypothetical protein [K02324; EC 2.7.7.7]
  T265_04851: replication factor C subunit 3/5 [K10756]
  T265_05525: hypothetical protein [K02320; EC 2.7.7.7]
  T265_06841: hypothetical protein [K03506; EC 2.7.7.7]
  T265_07572: hypothetical protein [K02212; EC 5.6.2.3]
  T265_07983: ribonuclease H2 subunit C [K10745]
  T265_08170: flap endonuclease-1 [K04799; EC 3.1.-.-]
  T265_08785: hypothetical protein [K02542; EC 5.6.2.3]
  T265_09518: replication factor A1 [K07466]
  T265_09593: proliferating cell nuclear antigen [K04802]
  T265_10638: hypothetical protein [K02684; EC 2.7.7.102]
  T265_10881: hypothetical protein [K02327; EC 2.7.7.7]
  T265_11110: hypothetical protein [K02326; EC 2.7.7.7]
  T265_11489: replication factor C subunit 3/5 [K10756]
  T265_11534: DNA primase large subunit [K02685]
  T265_12528: hypothetical protein [K10742; EC 5.6.2.3, 3.1.-.-]
  T265_13006: hypothetical protein [K02209; EC 5.6.2.3]
  T265_13203: DNA polymerase delta subunit 2 [K02328]
  T265_13253: hypothetical protein [K02542; EC 5.6.2.3]
  T265_13304: replication factor C subunit 2/4 [K10755]
  T265_13381: hypothetical protein [K02540; EC 5.6.2.3]
  T265_13833: hypothetical protein [K02325; EC 2.7.7.7]
  T265_13936: DNA polymerase alpha subunit B [K02321]
  T265_13965: hypothetical protein [K02210; EC 5.6.2.3]
  T265_14751: replication factor A2 [K10739]
